Organism: Loktanella fryxellensis. Proteins placed by automatic annotation (unreviewed entries).

Sub-pathway: protein N(6)-(lipoyl)lysine from octanoyl-[acyl-carrier-protein]
Step 1 of 2: lipoyl(octanoyl) transferase (EC 2.3.1.181). Genes: lipB (SAMN04488003_11613, A0A1H8GEG1)
  octanoyl-[ACP] + L-lysyl-[protein] = N(6)-octanoyl-L-lysyl-[protein] + holo-[ACP] + H(+) [RHEA:17665]
Step 2 of 2: lipoyl synthase (EC 2.8.1.8). Genes: lipA (SAMN04488003_1252, A0A1H8ICF3)
  [[Fe-S] cluster scaffold protein carrying a second [4Fe-4S](2+) cluster] + N(6)-octanoyl-L-lysyl-[protein] + 2 oxidized [2Fe-2S]-[ferredoxin] + 2 S-adenosyl-L-methionine + 4 H(+) = [[Fe-S] cluster scaffold protein] + N(6)-[(R)-dihydrolipoyl]-L-lysyl-[protein] + 4 Fe(3+) + 2 hydrogen sulfide + 2 5'-deoxyadenosine + 2 L-methionine + 2 reduced [2Fe-2S]-[ferredoxin] [RHEA:16585]

Pathway: protein lipoylation via endogenous pathway (protein modification) in Loktanella fryxellensis.
